Phytohormone action > cytokinin > conjugation and degradation > cytokinin dehydrogenase
Arabidopsis thaliana, MapMan bin assignment (PLAZA 5.0)

Identifier: 11.4.3.2
Parent bin: Phytohormone action > cytokinin > conjugation and degradation

Genes assigned to this bin (7):
- CKX1 (cytokinin oxidase/dehydrogenase 1)
- CKX2 (cytokinin oxidase 2)
- CKX3 (cytokinin oxidase 3)
- CKX4 (cytokinin oxidase 4)
- CKX5 (cytokinin oxidase 5)
- CKX6 (cytokinin oxidase/dehydrogenase 6)
- CKX7 (cytokinin oxidase 7)
